Cyanoamino acid metabolism - Pyxidicoccus parkwayensis
KEGG pathway ppak00460
Organism: Pyxidicoccus parkwayensis (Prokaryotes > Bacteria > Myxococcota > Pyxidicoccus)
Genes are placed on KEGG's reference pathway by orthology. The organism may not use every step.
Only part of this genome's gene assignments is listed here.
Class: Metabolism > Metabolism of other amino acids

Reactions:
* L-Asparagine => L-Aspartate. L-Asparagine + H2O <=> L-Aspartate + Ammonia (R00485, EC 3.5.1.1). Catalysed by L-asparaginase: JY651_50605.
* 3-Cyano-L-alanine => gamma-Glutamyl-beta-cyanoalanine. 3-Cyano-L-alanine + L-Glutamate <=> gamma-Glutamyl-beta-cyanoalanine + H2O (R03970, EC 2.3.2.2). Catalysed by gamma-glutamyltranspeptidase / glutathione hydrolase: ggt (JY651_31735).
* 3-Aminopropiononitrile => gamma-Glutamyl-beta-aminopropiononitrile. 3-Aminopropiononitrile + L-Glutamate <=> gamma-Glutamyl-beta-aminopropiononitrile + H2O (R03971, EC 2.3.2.2). Catalysed by gamma-glutamyltranspeptidase / glutathione hydrolase: ggt.
* Dhurrin => (S)-4-Hydroxymandelonitrile. Dhurrin + H2O <=> (S)-4-Hydroxymandelonitrile + beta-D-Glucose (R10035, EC 3.2.1.21). Catalysed by beta-glucosidase: JY651_44920.
* Prunasin => Mandelonitrile. Prunasin + H2O <=> Mandelonitrile + D-Glucose (R02558, EC 3.2.1.21). Catalysed by beta-glucosidase: JY651_44920.
* Amygdalin => Prunasin. Prunasin + D-Glucose <=> Amygdalin + H2O (R02985, EC 3.2.1.21). Catalysed by beta-glucosidase: JY651_44920.
* Lotaustralin => (2R)-2-Hydroxy-2-methylbutanenitrile. Lotaustralin + H2O <=> (2R)-2-Hydroxy-2-methylbutanenitrile + beta-D-Glucose (R10039, EC 3.2.1.21). Catalysed by beta-glucosidase: JY651_44920.
* Linamarin => Acetone cyanohydrin. Linamarin + H2O <=> Acetone cyanohydrin + beta-D-Glucose (R10040, EC 3.2.1.21). Catalysed by beta-glucosidase: JY651_44920.
